Organism: Spirodela polyrhiza
Source: MapMan bin assignment (PLAZA 5.0)

Genes assigned to this bin (12):
Spipo0G0174800, Spipo10G0042700, Spipo10G0048800, Spipo12G0010100, Spipo12G0010400, Spipo18G0026300, Spipo19G0007100, Spipo25G0014800, Spipo2G0100000, Spipo3G0113300, Spipo3G0114000, Spipo9G0033300

MapMan bin: Solute transport > carrier-mediated transport > APC superfamily > NCS-2 family > solute transporter (NAT)
Identifier: 24.2.3.3.2
Parent bin: Solute transport > carrier-mediated transport > APC superfamily > NCS-2 family
